Nutrient uptake > nitrogen assimilation > ammonium assimilation > glutamine synthetase activities
Erigeron canadensis, MapMan bin assignment (PLAZA 5.0)

Identifier: 25.1.4.1
Parent bin: Nutrient uptake > nitrogen assimilation > ammonium assimilation
Child terms with annotated genes: Nutrient uptake > nitrogen assimilation > ammonium assimilation > glutamine synthetase activities > cytosolic glutamine synthetase (GLN1) (2); Nutrient uptake > nitrogen assimilation > ammonium assimilation > glutamine synthetase activities > plastidial glutamine synthetase (GLN2) (1)

Nutrient uptake > nitrogen assimilation > ammonium assimilation > glutamine synthetase activities > cytosolic glutamine synthetase (GLN1) (2):
- ECA238G2940
- ECA246G3671

Nutrient uptake > nitrogen assimilation > ammonium assimilation > glutamine synthetase activities > plastidial glutamine synthetase (GLN2) (1):
ECA234G3223
